MapMan bin: protein > postranslational modification > kinase > receptor like cytoplasmatic kinase VII;protein
Species: Chlamydomonas reinhardtii
Database: MapMan bin assignment (MapMan 3, JGI v5.5)
Parent bin: protein > postranslational modification > kinase
Child terms with annotated genes: protein > postranslational modification > kinase > receptor like cytoplasmatic kinase VII;protein > postranslational modification (9)

protein > postranslational modification > kinase > receptor like cytoplasmatic kinase VII;protein > postranslational modification (9):
CHLRE_02g141886v5, CHLRE_03g206369v5, CHLRE_10g425350v5, CHLRE_11g467634v5, CHLRE_11g467636v5, CHLRE_11g467637v5, CHLRE_14g632650v5, CHLRE_14g632700v5, CHLRE_14g632750v5
